Coenzyme A biosynthesis in Nitrosopumilus maritimus SCM1

Class: Cofactor biosynthesis. Proteins placed by automatic annotation (unreviewed entries).

Sub-pathway: CoA from (R)-pantothenate
Step 3 of 5: phosphopantothenoylcysteine decarboxylase (EC 4.1.1.36); phosphopantothenate--cysteine ligase (CTP) (EC 6.3.2.5). Genes: coaBC (Nmar_1721, A9A2U0)
  N-[(R)-4-phosphopantothenoyl]-L-cysteine + H(+) = (R)-4'-phosphopantetheine + CO2 [RHEA:16793]
  (R)-4'-phosphopantothenate + L-cysteine + CTP = N-[(R)-4-phosphopantothenoyl]-L-cysteine + CMP + diphosphate + H(+) [RHEA:19397]
Step 4 of 5: pantetheine-phosphate adenylyltransferase (EC 2.7.7.3). Genes: coaD (Nmar_1494, A9A4T6)
  (R)-4'-phosphopantetheine + ATP + H(+) = 3'-dephospho-CoA + diphosphate [RHEA:19801]

Not placed at a step:
Member: 4-phosphopantoate--beta-alanine ligase (EC 6.3.2.36). Genes: Nmar_1719 (A9A2T8)
  (R)-4-phosphopantoate + beta-alanine + ATP = (R)-4'-phosphopantothenate + AMP + diphosphate + H(+) [RHEA:27930]
Member: pantoate kinase (EC 2.7.1.169). Genes: Nmar_1718 (A9A2T7)
  (R)-pantoate + ATP = (R)-4-phosphopantoate + ADP + H(+) [RHEA:28246]
